Pathway: beta-Lactam resistance - Brucella melitensis bv. 1 16M
KEGG pathway bmel01501
Organism: Brucella melitensis bv. 1 16M (Prokaryotes > Bacteria > Alphaproteobacteria > Brucella)
Genes are placed on KEGG's reference pathway by orthology. The organism may not use every step.
Class: Human Diseases > Drug resistance: antimicrobial

## Interactions and regulation (reference wiring, genes placed by orthology)
- beta-Lactam antibiotics inhibits DK63_1658 [mrcA]/DK63_360 [mrcA]/DK63_52 [mrcA], DK63_853 [ftsI] and the complex of bepE/bepG/DK63_528 [acrB] + bepF/bepD/DK63_529 [acrA] + bepC.
- beta-Lactam antibiotics indirectly activates nikE group (nikE, DK63_2511 [oppA], DK63_2512 [oppA], DK63_2510 [oppB], DK63_2509 [oppC]).
- nikE group indirectly activates DK63_325 [nagZ].

## Genes
- DK63_325: hypothetical protein [K01207; EC 3.2.1.52]
- DK63_2511: bacterial extracellular solute-binding s, 5 Middle family protein [K15580]
- DK63_2512: bacterial extracellular solute-binding s, 5 Middle family protein [K15580]
- DK63_2510: binding--dependent transport system inner membrane component family protein [K15581]
- DK63_2509: binding--dependent transport system inner membrane component family protein [K15582]
- nikE (DK63_2508): nickel import ATP-binding protein NikE [K10823, K15583]
- DK63_529: efflux transporter, RND family, MFP subunit [K03585]
- bepF (DK63_2337): efflux pump periplasmic linker BepF [K03585]
- bepD (DK63_1862): efflux pump periplasmic linker BepD [K03585]
- DK63_528: acrB/AcrD/AcrF family protein [K18138]
- bepE (DK63_1863): efflux pump membrane transporter BepE [K18138]
- bepG (DK63_2336): efflux pump membrane transporter BepG [K18138]
- bepC (DK63_386): outer membrane efflux protein BepC [K12340]
- DK63_1658: penicillin-binding, 1A family protein [K05366; EC 2.4.99.28, 3.4.16.4]
- DK63_360: penicillin-binding, 1A family protein [K05366; EC 2.4.99.28, 3.4.16.4]
- DK63_52: penicillin-binding, 1A family protein [K05366; EC 2.4.99.28, 3.4.16.4]
- DK63_853: penicillin binding transpeptidase domain protein [K03587; EC 3.4.16.4]
